Glycerophospholipid metabolism in Brachyspira pilosicoli P43/6/78

Class: Membrane lipid metabolism. Proteins placed by automatic annotation (unreviewed entries).

Member: glycerol-3-phosphate dehydrogenase [NAD(P)(+)] (EC 1.1.1.94); glycerol-3-phosphate dehydrogenase (NAD(+)) (EC 1.1.1.8). Genes: gpsA (BPP43_01345, A0A3B6VP94)
  sn-glycerol 3-phosphate + NAD(+) = dihydroxyacetone phosphate + NADH + H(+) [RHEA:11092]
  sn-glycerol 3-phosphate + NADP(+) = dihydroxyacetone phosphate + NADPH + H(+) [RHEA:11096]
